MapMan bin: RNA biosynthesis > transcriptional regulation > Homeobox  transcription factor superfamily > transcription factor (NDX)
Species: Lotus japonicus
Database: MapMan bin assignment (MapMan store resource 543)
Identifier: 15.5.3.11
Parent bin: RNA biosynthesis > transcriptional regulation > Homeobox  transcription factor superfamily

Genes assigned to this bin (2):
- lotjagi2g1v0368500
- lotjagi3g1v0279500
